Organism: Cupriavidus nantongensis. Proteins placed by automatic annotation (unreviewed entries).

Sub-pathway: adenosylcobalamin from cob(II)yrinate a,c-diamide
Step 2 of 7: corrinoid adenosyltransferase (EC 2.5.1.17). Genes: A2G96_18575 (A0A142JNC7)
  2 cob(II)yrinate a,c diamide + reduced [electron-transfer flavoprotein] + 2 ATP = 2 adenosylcob(III)yrinate a,c-diamide + 2 triphosphate + oxidized [electron-transfer flavoprotein] + 3 H(+) [RHEA:11528]
  2 cob(II)alamin + reduced [electron-transfer flavoprotein] + 2 ATP = 2 adenosylcob(III)alamin + 2 triphosphate + oxidized [electron-transfer flavoprotein] + 3 H(+) [RHEA:28671]
Step 5 of 7: adenosylcobinamide-phosphate guanylyltransferase (EC 2.7.7.62); adenosylcobinamide kinase (EC 2.7.1.156). Genes: A2G96_18540 (A0A142JNC1)
  adenosylcob(III)inamide phosphate + GTP + H(+) = adenosylcob(III)inamide-GDP + diphosphate [RHEA:22712]
  adenosylcob(III)inamide + ATP = adenosylcob(III)inamide phosphate + ADP + H(+) [RHEA:15769]
  adenosylcob(III)inamide + GTP = adenosylcob(III)inamide phosphate + GDP + H(+) [RHEA:15765]
Step 7 of 7: adenosylcobinamide-GDP ribazoletransferase (EC 2.7.8.26). Genes: cobS (A2G96_18565, A0A142JQM4)
  alpha-ribazole + adenosylcob(III)inamide-GDP = adenosylcob(III)alamin + GMP + H(+) [RHEA:16049]
  alpha-ribazole 5'-phosphate + adenosylcob(III)inamide-GDP = adenosylcob(III)alamin 5'-phosphate + GMP + H(+) [RHEA:23560]

Not placed at a step:
Member: threonine-phosphate decarboxylase (EC 4.1.1.81). Genes: A2G96_18550 (A0A142JNC3)
  O-phospho-L-threonine + H(+) = (R)-1-aminopropan-2-yl phosphate + CO2 [RHEA:11492]
Other members. Genes: cobD (A2G96_17200, A0A142JML9), cobQ (A2G96_18535, A0A142JNC0), cobD (A2G96_18545, A0A142JNC2)

Pathway: adenosylcobalamin biosynthesis (cofactor biosynthesis) in Cupriavidus nantongensis.
